Organism: Thermoactinomyces intermedius. Proteins placed by automatic annotation (unreviewed entries).

Sub-pathway: chorismate from D-erythrose 4-phosphate and phosphoenolpyruvate
Step 2 of 7: 3-dehydroquinate synthase (EC 4.2.3.4). Genes: aroB (I8U20_08530, A0A8I1AE03)
  7-phospho-2-dehydro-3-deoxy-D-arabino-heptonate = 3-dehydroquinate + phosphate [RHEA:21968]
Step 3 of 7: 3-dehydroquinate dehydratase (EC 4.2.1.10). Genes: aroD (I8U20_09970, A0A8I1AAH0)
  3-dehydroquinate = 3-dehydroshikimate + H2O [RHEA:21096]
Step 4 of 7: shikimate dehydrogenase (NADP(+)) (EC 1.1.1.25); quinate/shikimate dehydrogenase [NAD(P)(+)] (EC 1.1.1.282); quinate/shikimate dehydrogenase (NAD(+)) (EC 1.1.1.24). Genes: aroE (I8U20_01385, A0A8I1A3S7)
  shikimate + NADP(+) = 3-dehydroshikimate + NADPH + H(+) [RHEA:17737]
  shikimate + NAD(+) = 3-dehydroshikimate + NADH + H(+) [RHEA:17741]
  L-quinate + NAD(+) = 3-dehydroquinate + NADH + H(+) [RHEA:22364]
Step 5 of 7: shikimate kinase (EC 2.7.1.71). Genes: aroK (I8U20_09975, A0A8I1AD74)
  shikimate + ATP = 3-phosphoshikimate + ADP + H(+) [RHEA:13121]
Step 6 of 7: 3-phosphoshikimate 1-carboxyvinyltransferase (EC 2.5.1.19). Genes: aroA (I8U20_08575, A0A8I1A5V9)
  3-phosphoshikimate + phosphoenolpyruvate = 5-O-(1-carboxyvinyl)-3-phosphoshikimate + phosphate [RHEA:21256]
Step 7 of 7: chorismate synthase (EC 4.2.3.5). Genes: aroC (I8U20_08525, A0A8I1ADJ7)
  5-O-(1-carboxyvinyl)-3-phosphoshikimate = chorismate + phosphate [RHEA:21020]

Pathway: chorismate biosynthesis (metabolic intermediate biosynthesis) in Thermoactinomyces intermedius.
